One subsystem of EMBL GEMs Roseibacterium elongatum DSM 19469 DFL 43, a genome-scale metabolic model of Roseibacterium elongatum DSM 19469 DFL 43: 8 reactions and 7 genes.
The model file names no subsystems; reactions are grouped by the subsystem or pathway that their identifiers have in BiGG, VMH, KEGG or MetaCyc, so a group may be only a fragment of its pathway.

1. 4 hydroxybenzoate NADPHoxygen oxidoreductase  3 hydroxylating, EC 1.14.13.33
   4-Hydroxybenzoate + H+ + Nicotinamide adenine dinucleotide phosphate - reduced + O2 => H2O + Nicotinamide adenine dinucleotide phosphate + 3,4-Dihydroxybenzoate  (cytosol)
   Genes: WP_038651910.1

2. Protocatechuate 3 4 dioxygenase, EC 1.13.11.3
   O2 + 3,4-Dihydroxybenzoate => 2 H+ + Cis,cis-Butadiene-1,2,4-tricarboxylate  (cytosol)
   Genes: WP_025313450.1 and WP_025313451.1

3. MUCCY kt, EC 5.5.1.2
   H+ + Cis,cis-Butadiene-1,2,4-tricarboxylate => 4-Carboxymuconolactone  (cytosol)

4. 4CMLCL kt, EC 4.1.1.44
   H+ + 4-Carboxymuconolactone => CO2 + 5-Oxo-4,5-dihydrofuran-2-acetate  (cytosol)
   Genes: WP_025313449.1

5. 3-oxoadipate enol-lactone hydrolase, EC 3.1.1.24
   H2O + 5-Oxo-4,5-dihydrofuran-2-acetate => H+ + 3-Oxoadipate  (cytosol)
   Genes: WP_025312520.1 or WP_025313431.1

6. 3-oxoadipate CoA-transferase, EC 2.8.3.6
   Succinyl-CoA + 3-Oxoadipate => 3-Oxoadipyl-CoA + Succinate  (cytosol)

7. VanillinNAD oxidoreductase, EC 1.2.1.67
   H2O + Nicotinamide adenine dinucleotide + Vanillin => 2 H+ + Nicotinamide adenine dinucleotide - reduced + Vanillate  (cytosol)
   Genes: WP_051508403.1

8. Vanillateoxygen oxidoreductase  demethylating, EC 1.14.13.82
   H+ + Nicotinamide adenine dinucleotide - reduced + O2 + Vanillate => Formaldehyde + H2O + Nicotinamide adenine dinucleotide + 3,4-Dihydroxybenzoate  (cytosol)

Genes: WP_025313449.1, WP_038651910.1, WP_025312520.1, WP_025313431.1, WP_025313450.1, WP_025313451.1, WP_051508403.1

Subsystem: Aromatic Compounds Degradation, B Ketoadipate pathway